Carbohydrate-active enzymes of one genome, by CAZy family (locus or protein name [GenBank protein]).
Glycoside Hydrolases (GH) in 15 proteins; GlycosylTransferases (GT) in 51 proteins; Carbohydrate Esterases (CE) in 1 proteins; Carbohydrate-Binding Modules (CBM) in 6 proteins

GH3
  Lepto1489_11680 [QOI51038.1]
GH5
  Lepto1489_20875 [QOI52855.1]
GH13
  Lepto1489_06860 [QOI50198.1]
GH18
  Lepto1489_10065 [QOI50751.1]
  Lepto1489_17300 [QOI52001.1]
GH23
  Lepto1489_21175 [QOI52910.1]
  Lepto1489_15880 [QOI51756.1]
GH25
  Lepto1489_06105 [QOI50068.1]
GH31
  Lepto1489_06365 [QOI50116.1]
GH36
  Lepto1489_06475 [QOI50137.1]
GH42
  Lepto1489_00170 [QOI49051.1]
GH102
  Lepto1489_18095 [QOI52136.1]
GH171
  Lepto1489_09205 [QOI50593.1]
  Lepto1489_17235 [QOI51991.1]
GHnc
  Lepto1489_19445 [QOI52361.1]
GT2
  Lepto1489_08980 [QOI50555.1]
  Lepto1489_16910 [QOI51935.1]
  Lepto1489_07785 [QOI50356.1]
  Lepto1489_07660 [QOI50334.1]
  Lepto1489_07780 [QOI50355.1]
  Lepto1489_07745 [QOI50348.1]
  Lepto1489_06235 [QOI50093.1]
  Lepto1489_07510 [QOI50308.1]
  Lepto1489_07750 [QOI50349.1]
  Lepto1489_02675 [QOI49485.1]
  Lepto1489_07610 [QOI50326.1]
  Lepto1489_16825 [QOI51923.1]
  Lepto1489_09055 [QOI50569.1]
  Lepto1489_07740 [QOI50347.1]
  Lepto1489_07775 [QOI50354.1]
  Lepto1489_07645 [QOI52509.1]
  Lepto1489_09505 [QOI50648.1]
  Lepto1489_05865 [QOI50028.1]
  Lepto1489_07380 [QOI50283.1]
GT4
  Lepto1489_20695 [QOI52822.1]
  Lepto1489_01055 [QOI49209.1]
  Lepto1489_09895 [QOI50722.1]
  Lepto1489_07650 [QOI50333.1]
  Lepto1489_01065 [QOI49211.1]
  Lepto1489_19330 [QOI52340.1]
  Lepto1489_01060 [QOI49210.1]
  Lepto1489_10535 [QOI50833.1]
  Lepto1489_03475 [QOI49618.1]
  Lepto1489_03285 [QOI49586.1]
GT9
  Lepto1489_09900 [QOI50723.1]
  Lepto1489_12185 [QOI51130.1]
GT19
  Lepto1489_14365 (LpxB) [QOI51511.1]
GT26
  Lepto1489_09040 [QOI50566.1]
GT28
  Lepto1489_09310 [QOI50612.1]
GT30
  Lepto1489_06915 [QOI50207.1]
GT51
  Lepto1489_09965 (PbpC) [QOI52536.1]
  Lepto1489_21745 [QOI53003.1]
  Lepto1489_14580 [QOI51545.1]
  Lepto1489_13810 [QOI51410.1]
  Lepto1489_14995 [QOI51606.1]
  Lepto1489_03025 [QOI49540.1]
  Lepto1489_18245 [QOI52160.1]
GT89
  Lepto1489_20170 [QOI52723.1]
  Lepto1489_09000 [QOI50558.1]
GT119
  Lepto1489_12430 (RodA) [QOI51174.1]
  Lepto1489_09305 [QOI50611.1]
GT121
  Lepto1489_09890 [QOI50721.1]
  Lepto1489_09500 [QOI50647.1]
GTnc
  Lepto1489_20690 [QOI52821.1]
  Lepto1489_07595 [QOI50323.1]
  Lepto1489_07725 [QOI50344.1]
CE11
  Lepto1489_10505 [QOI50827.1]
CBM50
  Lepto1489_10840 [QOI52548.1]
  Lepto1489_19140 [QOI52305.1]
  Lepto1489_05710 [QOI50002.1]
  Lepto1489_01415 [QOI49270.1]
CBM50+CBM50
  Lepto1489_14590 [QOI51547.1]
CBMnc
  Lepto1489_08665 [QOI52526.1]

The entry described above is Leptospira interrogans serovar Bataviae 1489.